MapMan bin: Protein biosynthesis > organelle machinery > plastidial ribosome > plastidial ribosome-associated proteins > hibernation-promoting factor (PSRP1)
Species: Hordeum vulgare
Database: MapMan bin assignment (PLAZA 5.0)
Identifier: 17.7.2.3.1
Parent bin: Protein biosynthesis > organelle machinery > plastidial ribosome > plastidial ribosome-associated proteins

Genes assigned to this bin (1):
- Horvu_MOREX_5H01G743200
